# Solute transport > carrier-mediated transport > DMT superfamily > PUP organic cation transporter

Organism: Arabidopsis thaliana
Source: MapMan bin assignment (Mercator4 X4, Ensembl Plants 39)

Genes assigned to this bin (21):
AT1G57980, AT4G18205, AT4G18220, ATPUP13, PUP1, PUP10, PUP11, PUP12, PUP14, PUP15, PUP16, PUP17, PUP18, PUP19, PUP2, PUP3, PUP4, PUP5, PUP6, PUP7, PUP8

Identifier: 24.2.1.6
Parent bin: Solute transport > carrier-mediated transport > DMT superfamily
